Siroheme biosynthesis in Oryzihumus leptocrescens

Class: Porphyrin-containing compound metabolism. Proteins placed by automatic annotation (unreviewed entries).

Sub-pathway: sirohydrochlorin from precorrin-2
Step 1 of 1: precorrin-2 dehydrogenase (EC 1.3.1.76). Genes: FB474_1569 (A0A542ZIN2)
  precorrin-2 + NAD(+) = sirohydrochlorin + NADH + 2 H(+) [RHEA:15613]
